Wighteone and luteone biosynthesis

Organism: Lactuca sativa
Source: Plant Reactome R-LSA-1119472; GO: flavonoid phytoalexin biosynthetic process (GO:0009716)

Inferred computationally, by protein orthology, from the curated rice pathway; names of forms and residue numbers follow that pathway's proteins.

Parent pathway: Secondary metabolism

Steps, following the curated links (steps without a link are placed after those that make their inputs):

Step 1: genistein+dimethylallyl-PP->lupiwighteone+diphosphate
genistein + DMAPP -> lupiwighteone + PPi
Takes place in: cytosol
Where:
  DMAPP = prenyl diphosphate
Followed by: step 2, step 3

Step 2: genistein+dimethylallyl-PP->isowighteone+diphosphate
genistein + DMAPP -> isowighteone + PPi
Takes place in: cytosol
Followed by: step 3

Step 3: genistein+dimethylallyl-PP->wighteone+diphosphate
genistein + DMAPP -> wighteone + PPi
Takes place in: cytosol

Step 4: 2'-hydroxygenistein+dimethylallyl-PP->luteone+diphosphate
2'-hydroxygenistein + DMAPP -> luteone + PPi
Takes place in: cytosol

Step 5: 2'-hydroxygenistein+dimethylallyl-PP->phaseoluteone+diphosphate
2'-hydroxygenistein + DMAPP -> phaseoluteone + PPi
Takes place in: cytosol